DNA strand Elongation

Organism: Eragrostis curvula
Source: Plant Reactome R-ECU-9675823; GO: DNA strand elongation involved in DNA replication (GO:0006271)

Inferred computationally, by protein orthology, from the curated rice pathway; names of forms and residue numbers follow that pathway's proteins.

Parent pathway: Synthesis of DNA
Child pathways:
- Lagging strand synthesis
- Leading strand synthesis

Genes (sub-pathways included) (22): EJB05_03267, EJB05_03268, EJB05_04117, EJB05_05604, EJB05_08062, EJB05_08160, EJB05_19319, EJB05_20289, EJB05_27377, EJB05_28745, EJB05_28751, EJB05_32497, EJB05_39649, EJB05_42061, EJB05_42317, EJB05_43580, EJB05_52215, EJB05_52566, EJB05_53371, EJB05_53512, EJB05_57563, EJB05_57930